Organism: Pseudobacillus wudalianchiensis. Proteins placed by automatic annotation (unreviewed entries).

Sub-pathway: S-adenosylmethioninamine from S-adenosyl-L-methionine
Step 1 of 1: adenosylmethionine decarboxylase (EC 4.1.1.50). Genes: speD (A8F95_07645, A0A1B9ATE8), speH (A8F95_00765, A0A1B9B874)
  S-adenosyl-L-methionine + H(+) = S-adenosyl 3-(methylsulfanyl)propylamine + CO2 [RHEA:15981]

Pathway: S-adenosylmethioninamine biosynthesis (amine and polyamine biosynthesis) in Pseudobacillus wudalianchiensis.
